Isopentenyl diphosphate biosynthesis via DXP pathway in Salinicoccus cyprini

Class: Isoprenoid biosynthesis. Proteins placed by automatic annotation (unreviewed entries).

Sub-pathway: isopentenyl diphosphate from 1-deoxy-D-xylulose 5-phosphate
Step 1 of 6: 1-deoxy-D-xylulose-5-phosphate reductoisomerase (EC 1.1.1.267). Genes: dxr (FO441_02660, A0A558AY66)
  2-C-methyl-D-erythritol 4-phosphate + NADP(+) = 1-deoxy-D-xylulose 5-phosphate + NADPH + H(+) [RHEA:13717]
Step 2 of 6: 2-C-methyl-D-erythritol 4-phosphate cytidylyltransferase (EC 2.7.7.60). Genes: ispD (FO441_10850, A0A558ARW3)
  2-C-methyl-D-erythritol 4-phosphate + CTP + H(+) = 4-CDP-2-C-methyl-D-erythritol + diphosphate [RHEA:13429]
Step 3 of 6: 4-(cytidine 5'-diphospho)-2-C-methyl-D-erythritol kinase (EC 2.7.1.148). Genes: ispE (FO441_10475, A0A558ARN4)
  4-CDP-2-C-methyl-D-erythritol + ATP = 4-CDP-2-C-methyl-D-erythritol 2-phosphate + ADP + H(+) [RHEA:18437]
Step 4 of 6: 2-C-methyl-D-erythritol 2,4-cyclodiphosphate synthase (EC 4.6.1.12). Genes: ispF (FO441_10855, A0A558ARU8)
  4-CDP-2-C-methyl-D-erythritol 2-phosphate = 2-C-methyl-D-erythritol 2,4-cyclic diphosphate + CMP [RHEA:23864]
Step 5 of 6: (E)-4-hydroxy-3-methylbut-2-enyl-diphosphate synthase (flavodoxin) (EC 1.17.7.3). Genes: ispG (FO441_03980, A0A558AYW9)
  (2E)-4-hydroxy-3-methylbut-2-enyl diphosphate + oxidized [flavodoxin] + H2O + 2 H(+) = 2-C-methyl-D-erythritol 2,4-cyclic diphosphate + reduced [flavodoxin] [RHEA:43604]
Step 6 of 6: 4-hydroxy-3-methylbut-2-enyl diphosphate reductase (EC 1.17.7.4). Genes: ispH (FO441_03935, A0A558AYW3)
  dimethylallyl diphosphate + 2 oxidized [2Fe-2S]-[ferredoxin] + H2O = (2E)-4-hydroxy-3-methylbut-2-enyl diphosphate + 2 reduced [2Fe-2S]-[ferredoxin] + 2 H(+) [RHEA:24825]
  isopentenyl diphosphate + 2 oxidized [2Fe-2S]-[ferredoxin] + H2O = (2E)-4-hydroxy-3-methylbut-2-enyl diphosphate + 2 reduced [2Fe-2S]-[ferredoxin] + 2 H(+) [RHEA:24488]
